L-tryptophan degradation via kynurenine pathway in Nesterenkonia xinjiangensis

Class: Amino-acid degradation. Proteins placed by automatic annotation (unreviewed entries).

Sub-pathway: L-kynurenine from L-tryptophan
Step 1 of 2: tryptophan 2,3-dioxygenase (EC 1.13.11.11). Genes: kynA (HNR09_000544, A0A7Z0K8X5)
  L-tryptophan + O2 = N-formyl-L-kynurenine [RHEA:24536]
